MapMan bin: Cellular respiration > oxidative phosphorylation > NADH dehydrogenase complex > non-core modules > component NDUFC1
Species: Oryza alta
Database: MapMan bin assignment (PLAZA 5.0)
Identifier: 2.4.1.4.6
Parent bin: Cellular respiration > oxidative phosphorylation > NADH dehydrogenase complex > non-core modules

Genes assigned to this bin (2):
- GWHGAZTO052734
- GWHGAZTO099128
